CMP-3-deoxy-D-manno-octulosonate biosynthesis in Phocaeicola vulgatus CL09T03C04

Class: Nucleotide-sugar biosynthesis. Proteins placed by automatic annotation (unreviewed entries).

Sub-pathway: CMP-3-deoxy-D-manno-octulosonate from 3-deoxy-D-manno-octulosonate and CTP
Step 1 of 1: 3-deoxy-manno-octulosonate cytidylyltransferase (EC 2.7.7.38). Genes: kdsB (HMPREF1058_03245, I8ZH33)
  3-deoxy-alpha-D-manno-oct-2-ulosonate + CTP = CMP-3-deoxy-beta-D-manno-octulosonate + diphosphate [RHEA:23448]
